Organism: Solanum tuberosum
Source: MapMan bin assignment (Mercator4 v7, UniTato)

Genes assigned to this bin (1):
- Soltu.DM.10G010480

MapMan bin: 14 > 3 > 4 > 3 > 1 > 1
Identifier: 14.3.4.3.1.1
Parent bin: RNA biosynthesis > RNA polymerase II-dependent transcription > transcription co-activation > SAGA histone acetyltransferase complex > HAT histone acetyltransferase module
